Streptococcus gordonii NCTC3165
===============================

Carbohydrate-active enzymes of this genome, by CAZy family (locus or protein name [GenBank protein]).
Taxonomy ID: 1302
Lineage: cellular organisms; Bacteria; Bacillati; Bacillota; Bacilli; Lactobacillales; Streptococcaceae; Streptococcus
Glycoside Hydrolases (GH) in 29 proteins; GlycosylTransferases (GT) in 30 proteins; Carbohydrate Esterases (CE) in 2 proteins; Carbohydrate-Binding Modules (CBM) in 13 proteins

GH1 (3): NCTC3165_00278 (BglH) (fragment) [SQG03339.1]; NCTC3165_00289 (AscB) [SQG03350.1]; NCTC3165_01742 (GmuD) [SQG04754.1]
GH2+CBM71+CBM71 (1): NCTC3165_01445 (LacZ) [SQG04470.1]
GH13 (2): NCTC3165_01598 (DexS) [SQG04620.1]; NCTC3165_01051 [SQG04086.1]
GH20 (1): NCTC3165_01749 [SQG04761.1]
GH20+GH20 (1): NCTC3165_00403 (StrH) [SQG03462.1]
GH23 (1): NCTC3165_01117 [SQG04152.1]
GH25 (2): NCTC3165_02002 [SQG04993.1]; NCTC3165_00737 [SQG03776.1]
GH29 (2): NCTC3165_01754 [SQG04766.1]; NCTC3165_00140 (Fuca1) [SQG03203.1]
GH32 (2): NCTC3165_01265 (SacA) [SQG04293.1]; NCTC3165_01836 (ScrB) [SQG04846.1]
GH35 (1): NCTC3165_00042 (BgA) [SQG03105.1]
GH38 (1): NCTC3165_01751 (MngB) [SQG04763.1]
GH70 (1): NCTC3165_00485 (GtfG) [SQG03543.1]
GH73 (1): NCTC3165_01109 [SQG04144.1]
GH77 (1): NCTC3165_00102 (MalQ) [SQG03165.1]
GH85+CBM32 (1): NCTC3165_00199 [SQG03260.1]
GH92 (1): NCTC3165_01753 [SQG04765.1]
GH125 (1): NCTC3165_01752 [SQG04764.1]
GT2 (6): NCTC3165_02009 (WefD) [SQG05000.1]; NCTC3165_00993 (YfdH) [SQG04029.1]; NCTC3165_00999 (RgP) [SQG04035.1]; NCTC3165_00996 (SpsA) [SQG04032.1]; NCTC3165_00308 [SQG03369.1]; NCTC3165_00987 (ArnC) [SQG04023.1]
GT4 (7): NCTC3165_00947 (GtaA) [SQG03983.1]; NCTC3165_00995 (RgpA) [SQG04031.1]; NCTC3165_00753 (MgtA) [SQG03792.1]; NCTC3165_00316 [SQG03377.1]; NCTC3165_02012 (EpsF) [SQG05003.1]; NCTC3165_02011 (CotsA) [SQG05002.1]; NCTC3165_00752 (RfaG) [SQG03791.1]
GT5 (1): NCTC3165_01509 (GlgA) [SQG04534.1]
GT8 (2): NCTC3165_01411 (Gspa_2) [SQG04436.1]; NCTC3165_00948 [SQG03984.1]
GT8+GT101 (1): NCTC3165_00940 (Gspa_1) [SQG03976.1]
GT28 (1): NCTC3165_00656 (MurG) [SQG03696.1]
GT35 (2): NCTC3165_00103 (Glgp-2) [SQG03166.1]; NCTC3165_01508 (Glgp-1) [SQG04533.1]
GT51 (3): NCTC3165_01999 (Pbp2A) [SQG04990.1]; NCTC3165_00568 (Pbp1A) [SQG03625.1]; NCTC3165_01908 (Pbp1B) [SQG04917.1]
GT113 (2): NCTC3165_00941 [SQG03977.1]; NCTC3165_02003 (WefE) [SQG04994.1]
GT119 (2): NCTC3165_00739 (FtsW) [SQG03778.1]; NCTC3165_01393 (MreB) [SQG04418.1]
GT125 (1): NCTC3165_02007 (EpsK) [SQG04998.1]
GTnc (1): NCTC3165_00990 [SQG04026.1]
CE4 (1): NCTC3165_00920 (PgdA) [SQG03956.1]
CE9 (1): NCTC3165_00536 (NagA) [SQG03594.1]
CBM34+GH13 (1): NCTC3165_01314 (BbmA) [SQG04342.1]
CBM41+CBM48+GH13 (1): NCTC3165_01344 (Pulα-1) [SQG04371.1]
CBM48+GH13 (1): NCTC3165_01512 (GlgB) [SQG04537.1]
CBM50 (3): NCTC3165_00202 (Sle1) [SQG03263.1]; NCTC3165_00021 (XlyA) [SQG03084.1]; NCTC3165_00130 [SQG03193.1]
CBM50+GHnc (1): NCTC3165_00018 (IsaA) [SQG03081.1]
CBM66+GH32+CBM66 (1): NCTC3165_00383 (SacC) [SQG03442.1]
CBM68+CBM48+GH13 (1): NCTC3165_00096 (Pulα-2) [SQG03159.1]